A KEGG organism pathway
Organism: Jannaschia ovalis (Prokaryotes > Bacteria > Alphaproteobacteria > Jannaschia)
The steps and any description are KEGG's general ones. This genome's genes are matched to them by orthology.
Only part of this genome's gene assignments is listed here.

## Reaction sequence 1 (genes listed for only part of it)
Step 1: L-Arginine => Agmatine. Reaction R00566.
Step 2: Agmatine => Putrescine. Agmatine + H2O <=> Putrescine + Urea (R01157, EC 3.5.3.11). Catalysed by agmatinase: speB (P8627_16195).
Step 3: New starting compound: S-Adenosyl-L-methionine => S-Adenosylmethioninamine. S-Adenosyl-L-methionine + H+ <=> S-Adenosylmethioninamine + CO2 (R00178, EC 4.1.1.50). Catalysed by S-adenosylmethionine decarboxylase: speD (P8627_02235).
Step 4: S-Adenosylmethioninamine + Putrescine => Spermidine. Reaction R01920.

## Further reactions
- N4-Acetylaminobutanal => 4-Acetamidobutanoate. N4-Acetylaminobutanal + NAD+ + H2O <=> 4-Acetamidobutanoate + NADH + H+ (R05050, EC 1.2.1.3). Catalysed by aldehyde dehydrogenase (NAD+): P8627_04640.
- (S)-1-Pyrroline-5-carboxylate <=> L-Proline. L-Proline + NADP+ <=> (S)-1-Pyrroline-5-carboxylate + NADPH + H+ (R01251, EC 1.5.1.2). Catalysed by pyrroline-5-carboxylate reductase: proC (P8627_06525).
- (S)-1-Pyrroline-5-carboxylate <=> L-Proline. L-Proline + NAD+ <=> (S)-1-Pyrroline-5-carboxylate + NADH + H+ (R01248, EC 1.5.1.2). Catalysed by pyrroline-5-carboxylate reductase: proC.
- L-Arginine => L-Ornithine. L-Arginine + H2O <=> L-Ornithine + Urea (R00551, EC 3.5.3.1). Catalysed by arginase: rocF (P8627_10330).
- 4-Aminobutyraldehyde => 4-Aminobutanoate. 4-Aminobutyraldehyde + NADP+ + H2O <=> 4-Aminobutanoate + NADPH + H+ (R01986, EC 1.2.1.3). Catalysed by aldehyde dehydrogenase (NAD+): P8627_04640.
- 4-Aminobutyraldehyde => 4-Aminobutanoate. 4-Aminobutyraldehyde + NAD+ + H2O <=> 4-Aminobutanoate + NADH + H+ (R02549, EC 1.2.1.3). Catalysed by aldehyde dehydrogenase (NAD+): P8627_04640.
- Creatinine => N-Methylhydantoin. Creatinine + H2O <=> N-Methylhydantoin + Ammonia (R02922, EC 3.5.4.21). Catalysed by cytosine/creatinine deaminase: P8627_09200.
- L-1-Pyrroline-3-hydroxy-5-carboxylate => Hydroxyproline. Hydroxyproline + NAD+ <=> L-1-Pyrroline-3-hydroxy-5-carboxylate + NADH + H+ (R03291, EC 1.5.1.2). Catalysed by pyrroline-5-carboxylate reductase: proC.
- L-1-Pyrroline-3-hydroxy-5-carboxylate => Hydroxyproline. Hydroxyproline + NADP+ <=> L-1-Pyrroline-3-hydroxy-5-carboxylate + NADPH + H+ (R03293, EC 1.5.1.2). Catalysed by pyrroline-5-carboxylate reductase: proC.
- Peptide => L-Proline. Peptide + H2O <=> L-Proline + Peptide (R00135, EC 3.4.11.5). Catalysed by proline iminopeptidase: pip (P8627_09375).

Name of this pathway: Arginine and proline metabolism - Jannaschia ovalis
KEGG pathway jov00330
Class: Metabolism > Amino acid metabolism

## Modules complete in this genome
- Polyamine biosynthesis, arginine => ornithine => putrescine (M00134)
